Pathway: Fatty acid degradation - Streptomyces aureoverticillatus
KEGG pathway saov00071
Organism: Streptomyces aureoverticillatus (Prokaryotes > Bacteria > Actinomycetota > Streptomyces)
Derived from the reference map by orthology, which does not show that the pathway is active here.
Class: Metabolism > Lipid metabolism

[beta-Oxidation (module M00087, complete in this genome)]
1) Palmitoyl-CoA => trans-Hexadec-2-enoyl-CoA. Palmitoyl-CoA + FAD <=> trans-Hexadec-2-enoyl-CoA + FADH2 (R01279, EC 1.3.3.6, 1.3.8.7, 1.3.8.8). Catalysed by acyl-CoA oxidase: G3H79_00250, G3H79_40290; acyl-CoA dehydrogenase: G3H79_02540, G3H79_08020, G3H79_08160, G3H79_30180; long-chain-acyl-CoA dehydrogenase: G3H79_04775, G3H79_24160.
2) trans-Hexadec-2-enoyl-CoA <=> (S)-3-Hydroxyhexadecanoyl-CoA. (S)-3-Hydroxyhexadecanoyl-CoA <=> trans-Hexadec-2-enoyl-CoA + H2O (R04738, EC 4.2.1.17). Catalysed by enoyl-CoA hydratase: G3H79_01550, G3H79_10530; 3-hydroxyacyl-CoA dehydrogenase / enoyl-CoA hydratase / 3-hydroxybutyryl-CoA epimerase: G3H79_04765.
3) (S)-3-Hydroxyhexadecanoyl-CoA <=> 3-Oxopalmitoyl-CoA. (S)-3-Hydroxyhexadecanoyl-CoA + NAD+ <=> 3-Oxopalmitoyl-CoA + NADH + H+ (R04737, EC 1.1.1.35). Catalysed by 3-hydroxyacyl-CoA dehydrogenase / enoyl-CoA hydratase / 3-hydroxybutyryl-CoA epimerase: G3H79_04765.
4) 3-Oxopalmitoyl-CoA <=> Tetradecanoyl-CoA + Acetyl-CoA. Tetradecanoyl-CoA + Acetyl-CoA <=> CoA + 3-Oxopalmitoyl-CoA (R03991, EC 2.3.1.16). Catalysed by acetyl-CoA acyltransferase: G3H79_05005, G3H79_26270, G3H79_07790, G3H79_26400, G3H79_32230.
5) Tetradecanoyl-CoA => trans-Tetradec-2-enoyl-CoA. Tetradecanoyl-CoA + FAD <=> trans-Tetradec-2-enoyl-CoA + FADH2 (R03990, EC 1.3.3.6, 1.3.8.7, 1.3.8.8). Catalysed by acyl-CoA oxidase: G3H79_00250, G3H79_40290; acyl-CoA dehydrogenase: G3H79_02540, G3H79_08020, G3H79_08160, G3H79_30180; long-chain-acyl-CoA dehydrogenase: G3H79_04775, G3H79_24160.
6) trans-Tetradec-2-enoyl-CoA <=> (S)-3-Hydroxytetradecanoyl-CoA. (S)-3-Hydroxytetradecanoyl-CoA <=> trans-Tetradec-2-enoyl-CoA + H2O (R04740, EC 4.2.1.17). Catalysed by enoyl-CoA hydratase: G3H79_01550, G3H79_10530; 3-hydroxyacyl-CoA dehydrogenase / enoyl-CoA hydratase / 3-hydroxybutyryl-CoA epimerase: G3H79_04765.
7) (S)-3-Hydroxytetradecanoyl-CoA <=> 3-Oxotetradecanoyl-CoA. (S)-3-Hydroxytetradecanoyl-CoA + NAD+ <=> 3-Oxotetradecanoyl-CoA + NADH (R04739, EC 1.1.1.35). Catalysed by 3-hydroxyacyl-CoA dehydrogenase / enoyl-CoA hydratase / 3-hydroxybutyryl-CoA epimerase: G3H79_04765.
8) 3-Oxotetradecanoyl-CoA <=> Lauroyl-CoA + Acetyl-CoA. Lauroyl-CoA + Acetyl-CoA <=> CoA + 3-Oxotetradecanoyl-CoA (R03858, EC 2.3.1.16). Catalysed by acetyl-CoA acyltransferase: G3H79_05005, G3H79_26270, G3H79_07790, G3H79_26400, G3H79_32230.
9) Lauroyl-CoA => 2-trans-Dodecenoyl-CoA. Lauroyl-CoA + FAD <=> 2-trans-Dodecenoyl-CoA + FADH2 (R03857, EC 1.3.3.6, 1.3.8.7, 1.3.8.8). Catalysed by acyl-CoA oxidase: G3H79_00250, G3H79_40290; acyl-CoA dehydrogenase: G3H79_02540, G3H79_08020, G3H79_08160, G3H79_30180; long-chain-acyl-CoA dehydrogenase: G3H79_04775, G3H79_24160.
10) 2-trans-Dodecenoyl-CoA <=> (S)-3-Hydroxydodecanoyl-CoA. (S)-3-Hydroxydodecanoyl-CoA <=> 2-trans-Dodecenoyl-CoA + H2O (R04170, EC 4.2.1.17). Catalysed by enoyl-CoA hydratase: G3H79_01550, G3H79_10530; 3-hydroxyacyl-CoA dehydrogenase / enoyl-CoA hydratase / 3-hydroxybutyryl-CoA epimerase: G3H79_04765.
11) (S)-3-Hydroxydodecanoyl-CoA <=> 3-Oxododecanoyl-CoA. (S)-3-Hydroxydodecanoyl-CoA + NAD+ <=> 3-Oxododecanoyl-CoA + NADH + H+ (R04741, EC 1.1.1.35). Catalysed by 3-hydroxyacyl-CoA dehydrogenase / enoyl-CoA hydratase / 3-hydroxybutyryl-CoA epimerase: G3H79_04765.
12) 3-Oxododecanoyl-CoA <=> Decanoyl-CoA + Acetyl-CoA. Decanoyl-CoA + Acetyl-CoA <=> CoA + 3-Oxododecanoyl-CoA (R04742, EC 2.3.1.16). Catalysed by acetyl-CoA acyltransferase: G3H79_05005, G3H79_26270, G3H79_07790, G3H79_26400, G3H79_32230.
13) Decanoyl-CoA => trans-Dec-2-enoyl-CoA. Decanoyl-CoA + FAD <=> trans-Dec-2-enoyl-CoA + FADH2 (R04754, EC 1.3.3.6, 1.3.8.7, 1.3.8.8). Catalysed by acyl-CoA oxidase: G3H79_00250, G3H79_40290; acyl-CoA dehydrogenase: G3H79_02540, G3H79_08020, G3H79_08160, G3H79_30180; long-chain-acyl-CoA dehydrogenase: G3H79_04775, G3H79_24160.
14) trans-Dec-2-enoyl-CoA <=> (S)-Hydroxydecanoyl-CoA. (S)-Hydroxydecanoyl-CoA <=> trans-Dec-2-enoyl-CoA + H2O (R04744, EC 4.2.1.17). Catalysed by enoyl-CoA hydratase: G3H79_01550, G3H79_10530; 3-hydroxyacyl-CoA dehydrogenase / enoyl-CoA hydratase / 3-hydroxybutyryl-CoA epimerase: G3H79_04765.
15) (S)-Hydroxydecanoyl-CoA <=> 3-Oxodecanoyl-CoA. Reaction R04743. No gene is listed for this step.
16) 3-Oxodecanoyl-CoA <=> Octanoyl-CoA + Acetyl-CoA. Octanoyl-CoA + Acetyl-CoA <=> CoA + 3-Oxodecanoyl-CoA (R03778, EC 2.3.1.16). Catalysed by acetyl-CoA acyltransferase: G3H79_05005, G3H79_26270, G3H79_07790, G3H79_26400, G3H79_32230.
17) Octanoyl-CoA => trans-Oct-2-enoyl-CoA. Octanoyl-CoA + FAD <=> trans-Oct-2-enoyl-CoA + FADH2 (R03777, EC 1.3.3.6, 1.3.8.7, 1.3.8.8). Catalysed by acyl-CoA oxidase: G3H79_00250, G3H79_40290; acyl-CoA dehydrogenase: G3H79_02540, G3H79_08020, G3H79_08160, G3H79_30180; long-chain-acyl-CoA dehydrogenase: G3H79_04775, G3H79_24160.
18) trans-Oct-2-enoyl-CoA <=> (S)-3-Hydroxyoctanoyl-CoA. (S)-3-Hydroxyoctanoyl-CoA <=> trans-Oct-2-enoyl-CoA + H2O (R04746, EC 4.2.1.17). Catalysed by enoyl-CoA hydratase: G3H79_01550, G3H79_10530; 3-hydroxyacyl-CoA dehydrogenase / enoyl-CoA hydratase / 3-hydroxybutyryl-CoA epimerase: G3H79_04765.
19) (S)-3-Hydroxyoctanoyl-CoA <=> 3-Oxooctanoyl-CoA. (S)-3-Hydroxyoctanoyl-CoA + NAD+ <=> 3-Oxooctanoyl-CoA + NADH + H+ (R04745, EC 1.1.1.35). Catalysed by 3-hydroxyacyl-CoA dehydrogenase / enoyl-CoA hydratase / 3-hydroxybutyryl-CoA epimerase: G3H79_04765.
20) 3-Oxooctanoyl-CoA <=> Hexanoyl-CoA + Acetyl-CoA. Hexanoyl-CoA + Acetyl-CoA <=> CoA + 3-Oxooctanoyl-CoA (R04747, EC 2.3.1.16). Catalysed by acetyl-CoA acyltransferase: G3H79_05005, G3H79_26270, G3H79_07790, G3H79_26400, G3H79_32230.
21) Hexanoyl-CoA => trans-Hex-2-enoyl-CoA. Hexanoyl-CoA + FAD <=> trans-Hex-2-enoyl-CoA + FADH2 (R04751, EC 1.3.3.6, 1.3.8.7, 1.3.8.8). Catalysed by acyl-CoA oxidase: G3H79_00250, G3H79_40290; acyl-CoA dehydrogenase: G3H79_02540, G3H79_08020, G3H79_08160, G3H79_30180; long-chain-acyl-CoA dehydrogenase: G3H79_04775, G3H79_24160.
22) trans-Hex-2-enoyl-CoA <=> (S)-Hydroxyhexanoyl-CoA. (S)-Hydroxyhexanoyl-CoA <=> trans-Hex-2-enoyl-CoA + H2O (R04749, EC 4.2.1.17). Catalysed by enoyl-CoA hydratase: G3H79_01550, G3H79_10530; 3-hydroxyacyl-CoA dehydrogenase / enoyl-CoA hydratase / 3-hydroxybutyryl-CoA epimerase: G3H79_04765.
23) (S)-Hydroxyhexanoyl-CoA <=> 3-Oxohexanoyl-CoA. (S)-Hydroxyhexanoyl-CoA + NAD+ <=> 3-Oxohexanoyl-CoA + NADH + H+ (R04748, EC 1.1.1.35). Catalysed by 3-hydroxyacyl-CoA dehydrogenase / enoyl-CoA hydratase / 3-hydroxybutyryl-CoA epimerase: G3H79_04765.
24) 3-Oxohexanoyl-CoA <=> Butanoyl-CoA + Acetyl-CoA. Acetyl-CoA + Butanoyl-CoA <=> CoA + 3-Oxohexanoyl-CoA (R01177, EC 2.3.1.16, 2.3.1.9). Catalysed by acetyl-CoA C-acetyltransferase: G3H79_04770, G3H79_05005, G3H79_11005, G3H79_22065, G3H79_26270, G3H79_34990; acetyl-CoA acyltransferase: G3H79_05005, G3H79_26270, G3H79_07790, G3H79_26400, G3H79_32230.
25) Butanoyl-CoA => Crotonoyl-CoA. Butanoyl-CoA + FAD <=> FADH2 + Crotonoyl-CoA (R01175, EC 1.3.3.6, 1.3.8.7). Catalysed by acyl-CoA oxidase: G3H79_00250, G3H79_40290; acyl-CoA dehydrogenase: G3H79_02540, G3H79_08020, G3H79_08160, G3H79_30180.
26) Crotonoyl-CoA <=> (S)-3-Hydroxybutanoyl-CoA. (S)-3-Hydroxybutanoyl-CoA <=> Crotonoyl-CoA + H2O (R03026, EC 4.2.1.17). Catalysed by enoyl-CoA hydratase: G3H79_01550, G3H79_10530; 3-hydroxyacyl-CoA dehydrogenase / enoyl-CoA hydratase / 3-hydroxybutyryl-CoA epimerase: G3H79_04765.
27) (S)-3-Hydroxybutanoyl-CoA <=> Acetoacetyl-CoA. (S)-3-Hydroxybutanoyl-CoA + NAD+ <=> Acetoacetyl-CoA + NADH + H+ (R01975, EC 1.1.1.35). Catalysed by 3-hydroxyacyl-CoA dehydrogenase / enoyl-CoA hydratase / 3-hydroxybutyryl-CoA epimerase: G3H79_04765.
28) Acetoacetyl-CoA <=> Acetyl-CoA. 2 Acetyl-CoA <=> CoA + Acetoacetyl-CoA (R00238, EC 2.3.1.16, 2.3.1.9). Catalysed by acetyl-CoA C-acetyltransferase: G3H79_04770, G3H79_05005, G3H79_11005, G3H79_22065, G3H79_26270, G3H79_34990; acetyl-CoA acyltransferase: G3H79_05005, G3H79_26270, G3H79_07790, G3H79_26400, G3H79_32230.

[Further reactions]
  Hexadecanoic acid <=> Palmitoyl-CoA. ATP + Hexadecanoic acid + CoA <=> AMP + Palmitoyl-CoA + Diphosphate (R01280, EC 6.2.1.3). Catalysed by long-chain-fatty-acid---CoA ligase: G3H79_02400, G3H79_03740, G3H79_05450, G3H79_15280, G3H79_16435, G3H79_24475, G3H79_25175, G3H79_27405, G3H79_30170, G3H79_34510.
  (S)-3-Hydroxybutanoyl-CoA <=> (R)-3-Hydroxybutanoyl-CoA (R03276, EC 5.1.2.3). Catalysed by 3-hydroxyacyl-CoA dehydrogenase / enoyl-CoA hydratase / 3-hydroxybutyryl-CoA epimerase: G3H79_04765.
  Glutaryl-CoA => Crotonoyl-CoA. Glutaryl-CoA + FAD <=> FADH2 + Crotonoyl-CoA + CO2 (R02487, EC 1.3.8.6). Catalysed by glutaryl-CoA dehydrogenase: G3H79_29790.
  Primary alcohol <=> Aldehyde. Primary alcohol + NAD+ <=> Aldehyde + NADH + H+ (R00623, EC 1.1.1.1). Catalysed by S-(hydroxymethyl)glutathione dehydrogenase / alcohol dehydrogenase: G3H79_26440, G3H79_30095; acetaldehyde dehydrogenase / alcohol dehydrogenase: adhE (G3H79_29870), adhE (G3H79_34895).
  Aldehyde <=> Fatty acid. Aldehyde + NAD+ + H2O <=> Fatty acid + NADH + H+ (R00631, EC 1.2.1.3). Catalysed by aldehyde dehydrogenase (NAD+): G3H79_13285, G3H79_16200, G3H79_26315, G3H79_30090, G3H79_34305.
  Fatty acid => alpha-Hydroxy fatty acid. [Reduced NADPH---hemoprotein reductase] + Fatty acid + Oxygen <=> alpha-Hydroxy fatty acid + [Oxidized NADPH---hemoprotein reductase] + H2O (R04121, EC 1.14.14.1). Catalysed by cytochrome P450 / NADPH-cytochrome P450 reductase: G3H79_35905.
  Oxidized rubredoxin => Reduced rubredoxin. 2 Reduced rubredoxin + NAD+ + H+ <=> 2 Oxidized rubredoxin + NADH (R02000, EC 1.18.1.3). Catalysed by 3-phenylpropionate/trans-cinnamate dioxygenase ferredoxin reductase component: G3H79_25670, G3H79_27540.

[Modules complete in this genome]
  beta-Oxidation, acyl-CoA synthesis (M00086)
  beta-Oxidation (M00087)
